Vesicle trafficking > post-Golgi trafficking > vesicle tethering > TRAPP-II complex-specific components > component TRAPPC13
Fragaria vesca, MapMan bin assignment (PLAZA 5.0)

Identifier: 22.3.4.6.4
Parent bin: Vesicle trafficking > post-Golgi trafficking > vesicle tethering > TRAPP-II complex-specific components

Genes assigned to this bin (1):
- FvH4_3g04870
